Glycerolipid metabolism in unclassified Ruminococcus (metagenomic species pangenome msp_0797)
Subsystem of Gut microbiome atlas model msp_0797, a genome-scale metabolic model of unclassified Ruminococcus (metagenomic species pangenome msp_0797). It holds 10 reactions.
The model file names no subsystems; reactions are grouped by the subsystem or pathway that their identifiers have in BiGG, VMH, KEGG or MetaCyc, so a group may be only a fragment of its pathway.

- NADH + H+ + D-Glyceraldehyde → NAD + Glycerol in the cytosol. Glycerol:NAD+ oxidoreductase (EC 1.1.1.1, 1.1.1.2, 1.1.1.21, 1.1.1.72), no gene assigned.
- ATP + Glycerol → ADP + Glycerol-3-phosphate in the cytosol. ATP:glycerol 3-phosphotransferase (EC 2.7.1.30), no gene assigned.
- Glycerol-3-phosphate + Acyl-CoA → CoA + 1-Acyl-sn-glycerol 3-phosphate in the cytosol. acyl-CoA:sn-glycerol-3-phosphate 1-O-acyltransferase (EC 2.3.1.15), no gene assigned.
- 1-Acyl-sn-glycerol 3-phosphate + Acyl-CoA → CoA + 1,2-diacyl-sn-glycerol 3-phosphate in the cytosol. 1-acylglycerol-3-phosphate O-acyltransferase (EC 2.3.1.51), no gene assigned.
- NADPH + H+ + D-Glyceraldehyde → NADP + Glycerol in the cytosol. Glycerol:NADP+ oxidoreductase (EC 1.1.1.1, 1.1.1.2, 1.1.1.21, 1.1.1.72), no gene assigned.
- Phosphatidylglycerol + Diglucosyl-diacylglycerol ⇌ 1,2-Diacyl-sn-glycerol + Glycerophosphoglycoglycerolipid in the cytosol. Phosphatidylglycerol:membrane-derived-oligosaccharide-D-glucose (EC 2.7.8.20), no gene assigned.
- ATP + 1,2-Diacyl-sn-glycerol → ADP + 1,2-diacyl-sn-glycerol 3-phosphate in the cytosol. ATP:1,2-diacylglycerol 3-phosphotransferase (EC 2.7.1.107), no gene assigned.
- H2O + 1,2-Diacyl-sn-glycerol → Carboxylic acid + H+ + Glyceride in the cytosol. 1,2-Diacyl-sn-glycerol acylhydrolase (EC 3.1.1.3, 3.1.1.79), no gene assigned.
- H2O + Glyceride → Carboxylic acid + H+ + Glycerol in the cytosol. Glycerol-ester acylhydrolase (EC 3.1.1.23, 3.1.1.79), no gene assigned.
- H2O + DGDG → Galactose + MGDG in the cytosol. Digalactosyl-diacylglycerol galactohydrolase (EC 3.2.1.22), no gene assigned.